# Glycerophospholipid metabolism - Cyanobacterium sp. HL-69
KEGG pathway cyl00564
Organism: Cyanobacterium sp. HL-69 (Prokaryotes > Bacteria > Cyanobacteriota > Cyanobacterium)
The steps and any description are KEGG's general ones. This genome's genes are matched to them by orthology.
Class: Metabolism > Lipid metabolism

Reactions:
  Phosphatidate => CDP-diacylglycerol. CTP + Phosphatidate <=> Diphosphate + CDP-diacylglycerol (R01799, EC 2.7.7.41). Catalysed by phosphatidate cytidylyltransferase: cdsA (AA637_05725).
  1,2-Diacyl-sn-glycerol => Phosphatidate. ATP + 1,2-Diacyl-sn-glycerol <=> ADP + Phosphatidate (R02240, EC 2.7.1.107). Catalysed by diacylglycerol kinase (ATP): dgkA (AA637_10865).
  sn-Glycero-3-phosphocholine => sn-Glycerol 3-phosphate + Choline. sn-Glycero-3-phosphocholine + H2O <=> Choline + sn-Glycerol 3-phosphate (R01030, EC 3.1.4.46). Catalysed by glycerophosphoryl diester phosphodiesterase: glpQ (AA637_03115).
  sn-Glycerol 3-phosphate <=> Glycerone phosphate. sn-Glycerol 3-phosphate + NAD+ <=> Glycerone phosphate + NADH + H+ (R00842, EC 1.1.1.94). Catalysed by glycerol-3-phosphate dehydrogenase (NAD(P)+): gpsA (AA637_13955).
  1-Acyl-sn-glycerol 3-phosphate => Phosphatidate. Phosphatidate + CoA <=> 1-Acyl-sn-glycerol 3-phosphate + Acyl-CoA (R02241, EC 2.3.1.51). Catalysed by 1-acyl-sn-glycerol-3-phosphate acyltransferase: plsC (AA637_03440), AA637_13020.
  sn-Glycerol 3-phosphate <=> Glycerone phosphate. sn-Glycerol 3-phosphate + NADP+ <=> Glycerone phosphate + NADPH + H+ (R00844, EC 1.1.1.94). Catalysed by glycerol-3-phosphate dehydrogenase (NAD(P)+): gpsA.
  sn-Glycerol 3-phosphate <=> Glycerone phosphate. sn-Glycerol 3-phosphate + FAD <=> Glycerone phosphate + FADH2 (R00848, EC 1.1.5.3). Catalysed by glycerol-3-phosphate dehydrogenase: glpA (AA637_10465).
  sn-Glycerol 3-phosphate => 1-Acyl-sn-glycerol 3-phosphate. Acyl phosphate + sn-Glycerol 3-phosphate <=> 1-Acyl-sn-glycerol 3-phosphate + Orthophosphate (R12241, EC 2.3.1.275). Catalysed by acyl phosphate:glycerol-3-phosphate acyltransferase: plsY (AA637_11285).
  sn-Glycero-3-phosphoethanolamine => Ethanolamine + sn-Glycerol 3-phosphate. sn-Glycero-3-phosphoethanolamine + H2O <=> Ethanolamine + sn-Glycerol 3-phosphate (R01470, EC 3.1.4.46). Catalysed by glycerophosphoryl diester phosphodiesterase: glpQ.
  CDP-diacylglycerol => Phosphatidylglycerophosphate. CDP-diacylglycerol + sn-Glycerol 3-phosphate <=> CMP + Phosphatidylglycerophosphate (R01801, EC 2.7.8.5). Catalysed by CDP-diacylglycerol---glycerol-3-phosphate 3-phosphatidyltransferase: pgsA-3 (AA637_15330).
  Phosphatidylglycerophosphate => Phosphatidylglycerol. Phosphatidylglycerophosphate + H2O <=> Phosphatidylglycerol + Orthophosphate (R02029, EC 3.1.3.27). Catalysed by phosphatidylglycerophosphatase: yqeG (AA637_03255).
